External stimuli response > pathogen > effector-triggered immunity (ETI) network
Erigeron canadensis, MapMan bin assignment (PLAZA 5.0)

Identifier: 26.9.2
Parent bin: External stimuli response > pathogen
Child terms with annotated genes: External stimuli response > pathogen > effector-triggered immunity (ETI) network > TNL-mediated effector-triggered immunity (127); External stimuli response > pathogen > effector-triggered immunity (ETI) network > RIN4-RPM1 immune signalling (6); External stimuli response > pathogen > effector-triggered immunity (ETI) network > EDS1-PAD4/SAG101 signalling heterodimers (7); External stimuli response > pathogen > effector-triggered immunity (ETI) network > co-regulatory protein (RAR1) (1); External stimuli response > pathogen > effector-triggered immunity (ETI) network > immunity suppressor protein (SOBER/TIPSY) (1)

External stimuli response > pathogen > effector-triggered immunity (ETI) network > TNL-mediated effector-triggered immunity (127):
- ECA028G0001
- ECA232G0353
- ECA232G1175
- ECA232G1193
- ECA232G2832
- ECA232G2906
- ECA233G0133
- ECA233G0402
- ECA233G0591
- ECA233G0937
- ECA233G1097
- ECA233G1113
- ECA233G1294
- ECA233G1463
- ECA233G1667
- ECA233G1733
- ECA233G1770
- ECA233G2099
- ECA233G2363
- ECA233G2599
- ECA233G2681
- ECA233G2903
- ECA233G4251
- ECA233G4419
- ECA233G4636
- ECA233G4694
- ECA233G4703
- ECA233G4797
- ECA233G5304
- ECA233G6120
- ECA234G0504
- ECA234G0974
- ECA234G1385
- ECA234G1711
- ECA234G2352
- ECA234G2587
- ECA234G3089
- ECA234G4252
- ECA236G0188
- ECA236G0847
- ECA236G3332
- ECA236G3660
- ECA238G0033
- ECA238G0375
- ECA238G0443
- ECA238G0823
- ECA238G0921
- ECA238G0973
- ECA238G1058
- ECA238G1288
- ECA238G1377
- ECA238G1418
- ECA238G1659
- ECA238G1832
- ECA238G2044
- ECA238G2074
- ECA238G2361
- ECA238G2444
- ECA238G2747
- ECA238G2800
- ECA238G2984
- ECA238G3056
- ECA238G3209
- ECA238G3404
- ECA238G3544
- ECA238G4047
- ECA238G4140
- ECA238G4326
- ECA238G4378
- ECA238G4529
- ECA238G4670
- ECA238G4717
- ECA240G0122
- ECA240G0298
- ECA240G0669
- ECA240G1798
- ECA240G1822
- ECA240G2018
- ECA240G2019
- ECA240G2185
- ECA240G2479
- ECA240G2892
- ECA240G3423
- ECA240G4006
- ECA240G4129
- ECA240G4241
- ECA240G4344
- ECA240G4524
- ECA240G4821
- ECA246G0557
- ECA246G0775
- ECA246G4239
- ECA246G4597
- ECA246G5307
- ECA247G0091
- ECA247G0218
- ECA247G0324
- ECA247G0503
- ECA247G1159
- ECA247G1166
- ECA247G1294
- ECA247G1576
- ECA247G1580
- ECA247G2057
- ECA247G2311
- ECA247G2612
- ECA247G2635
- ECA247G2860
- ECA247G3635
- ECA247G3897
- ECA248G0107
- ECA248G0280
- ECA248G0631
- ECA248G0633
- ECA248G0885
- ECA248G0915
- ECA248G0983
- ECA248G1002
- ECA248G1502
- ECA248G1780
- ECA248G1783
- ECA248G2173
- ECA248G2262
- ECA248G2355
- ECA248G2405
- ECA248G3759
- ECA248G3769

External stimuli response > pathogen > effector-triggered immunity (ETI) network > RIN4-RPM1 immune signalling (6):
ECA232G3747, ECA232G0199, ECA236G2285, ECA247G1857, ECA233G3791, ECA233G4280

External stimuli response > pathogen > effector-triggered immunity (ETI) network > EDS1-PAD4/SAG101 signalling heterodimers (7):
ECA234G2409, ECA232G0705, ECA248G2090, ECA232G0762, ECA232G1211, ECA240G0913, ECA246G4314

External stimuli response > pathogen > effector-triggered immunity (ETI) network > co-regulatory protein (RAR1) (1):
ECA238G4708

External stimuli response > pathogen > effector-triggered immunity (ETI) network > immunity suppressor protein (SOBER/TIPSY) (1):
- ECA248G2494
